Organism: Fragaria vesca
Source: PlantRegMap
Method: promoter scan with the factor's binding motif, no further support

Genes with the motif in their promoter (230):
gene00256-v1.0-hybrid gene00521-v1.0-hybrid gene00596-v1.0-hybrid gene00807-v1.0-hybrid gene01151-v1.0-hybrid gene01223-v1.0-hybrid gene01224-v1.0-hybrid gene01345-v1.0-hybrid gene01413-v1.0-hybrid gene02126-v1.0-hybrid gene02191-v1.0-hybrid gene02192-v1.0-hybrid gene02443-v1.0-hybrid gene02644-v1.0-hybrid gene02776-v1.0-hybrid gene03081-v1.0-hybrid gene03092-v1.0-hybrid gene03102-v1.0-hybrid gene03297-v1.0-hybrid gene03379-v1.0-hybrid gene03834-v1.0-hybrid gene03835-v1.0-hybrid gene03932-v1.0-hybrid gene04173-v1.0-hybrid gene04174-v1.0-hybrid
gene04250-v1.0-hybrid gene04315-v1.0-hybrid gene04808-v1.0-hybrid gene04952-v1.0-hybrid gene05537-v1.0-hybrid gene05989-v1.0-hybrid gene05997-v1.0-hybrid gene06148-v1.0-hybrid gene07079-v1.0-hybrid gene07384-v1.0-hybrid gene07524-v1.0-hybrid gene07680-v1.0-hybrid gene07841-v1.0-hybrid gene07934-v1.0-hybrid gene08094-v1.0-hybrid gene08451-v1.0-hybrid gene08461-v1.0-hybrid gene08462-v1.0-hybrid gene08658-v1.0-hybrid gene08683-v1.0-hybrid gene08688-v1.0-hybrid gene09008-v1.0-hybrid gene09281-v1.0-hybrid gene09522-v1.0-hybrid gene09658-v1.0-hybrid
gene10127-v1.0-hybrid gene10212-v1.0-hybrid gene10220-v1.0-hybrid gene10237-v1.0-hybrid gene10460-v1.0-hybrid gene10828-v1.0-hybrid gene10914-v1.0-hybrid gene10917-v1.0-hybrid gene10925-v1.0-hybrid gene11043-v1.0-hybrid gene11094-v1.0-hybrid gene11119-v1.0-hybrid gene11292-v1.0-hybrid gene11321-v1.0-hybrid gene11460-v1.0-hybrid gene11477-v1.0-hybrid gene11585-v1.0-hybrid gene11591-v1.0-hybrid gene11636-v1.0-hybrid gene11687-v1.0-hybrid gene12035-v1.0-hybrid gene12192-v1.0-hybrid gene12200-v1.0-hybrid gene12393-v1.0-hybrid gene12712-v1.0-hybrid
gene13357-v1.0-hybrid gene13588-v1.0-hybrid gene13612-v1.0-hybrid gene13775-v1.0-hybrid gene13793-v1.0-hybrid gene13811-v1.0-hybrid gene13878-v1.0-hybrid gene13916-v1.0-hybrid gene14427-v1.0-hybrid gene14522-v1.0-hybrid gene14523-v1.0-hybrid gene14524-v1.0-hybrid gene14540-v1.0-hybrid gene14672-v1.0-hybrid gene14678-v1.0-hybrid gene14691-v1.0-hybrid gene14737-v1.0-hybrid gene15163-v1.0-hybrid gene15528-v1.0-hybrid gene15756-v1.0-hybrid gene15792-v1.0-hybrid gene15866-v1.0-hybrid gene16299-v1.0-hybrid gene16321-v1.0-hybrid gene16520-v1.0-hybrid
gene16544-v1.0-hybrid gene16596-v1.0-hybrid gene16663-v1.0-hybrid gene16877-v1.0-hybrid gene17045-v1.0-hybrid gene17098-v1.0-hybrid gene17195-v1.0-hybrid gene17326-v1.0-hybrid gene17473-v1.0-hybrid gene17474-v1.0-hybrid gene17766-v1.0-hybrid gene17821-v1.0-hybrid gene18052-v1.0-hybrid gene18178-v1.0-hybrid gene18809-v1.0-hybrid gene18936-v1.0-hybrid gene19464-v1.0-hybrid gene19604-v1.0-hybrid gene19731-v1.0-hybrid gene19914-v1.0-hybrid gene20014-v1.0-hybrid gene20190-v1.0-hybrid gene20372-v1.0-hybrid gene20379-v1.0-hybrid gene20482-v1.0-hybrid
gene20500-v1.0-hybrid gene20658-v1.0-hybrid gene20695-v1.0-hybrid gene20779-v1.0-hybrid gene20785-v1.0-hybrid gene20859-v1.0-hybrid gene21019-v1.0-hybrid gene21186-v1.0-hybrid gene21283-v1.0-hybrid gene21800-v1.0-hybrid gene21878-v1.0-hybrid gene21902-v1.0-hybrid gene21917-v1.0-hybrid gene22025-v1.0-hybrid gene22106-v1.0-hybrid gene22234-v1.0-hybrid gene22255-v1.0-hybrid gene22287-v1.0-hybrid gene22541-v1.0-hybrid gene22586-v1.0-hybrid gene22606-v1.0-hybrid gene22712-v1.0-hybrid gene22791-v1.0-hybrid gene22820-v1.0-hybrid gene22957-v1.0-hybrid
gene23040-v1.0-hybrid gene23058-v1.0-hybrid gene23223-v1.0-hybrid gene23224-v1.0-hybrid gene23245-v1.0-hybrid gene23342-v1.0-hybrid gene23523-v1.0-hybrid gene23524-v1.0-hybrid gene23564-v1.0-hybrid gene23766-v1.0-hybrid gene23767-v1.0-hybrid gene24036-v1.0-hybrid gene24292-v1.0-hybrid gene24295-v1.0-hybrid gene24637-v1.0-hybrid gene24722-v1.0-hybrid gene24767-v1.0-hybrid gene24907-v1.0-hybrid gene24985-v1.0-hybrid gene25045-v1.0-hybrid gene25054-v1.0-hybrid gene25107-v1.0-hybrid gene25206-v1.0-hybrid gene25422-v1.0-hybrid gene25469-v1.0-hybrid
gene25470-v1.0-hybrid gene25579-v1.0-hybrid gene25805-v1.0-hybrid gene25918-v1.0-hybrid gene25956-v1.0-hybrid gene26026-v1.0-hybrid gene26203-v1.0-hybrid gene26313-v1.0-hybrid gene26506-v1.0-hybrid gene27117-v1.0-hybrid gene27297-v1.0-hybrid gene27298-v1.0-hybrid gene27589-v1.0-hybrid gene27645-v1.0-hybrid gene27874-v1.0-hybrid gene28010-v1.0-hybrid gene28014-v1.0-hybrid gene28097-v1.0-hybrid gene28443-v1.0-hybrid gene28510-v1.0-hybrid gene28609-v1.0-hybrid gene28707-v1.0-hybrid gene28708-v1.0-hybrid gene28735-v1.0-hybrid gene28771-v1.0-hybrid
gene28918-v1.0-hybrid gene29087-v1.0-hybrid gene29122-v1.0-hybrid gene29395-v1.0-hybrid gene29399-v1.0-hybrid gene29477-v1.0-hybrid gene29745-v1.0-hybrid gene29765-v1.0-hybrid gene29852-v1.0-hybrid gene29970-v1.0-hybrid gene30128-v1.0-hybrid gene30151-v1.0-hybrid gene30783-v1.0-hybrid gene31030-v1.0-hybrid gene31132-v1.0-hybrid gene31240-v1.0-hybrid gene31671-v1.0-hybrid gene31672-v1.0-hybrid gene31733-v1.0-hybrid gene31893-v1.0-hybrid gene31924-v1.0-hybrid gene32176-v1.0-hybrid gene32309-v1.0-hybrid gene32350-v1.0-hybrid gene32416-v1.0-hybrid
gene32484-v1.0-hybrid gene32664-v1.0-hybrid gene34168-v1.0-hybrid gene34372-v1.0-hybrid gene34798-v1.0-hybrid

Regulon: gene20650-v1.0-hybrid targets
